A KEGG organism pathway
Organism: Exiguobacterium profundum (Prokaryotes > Bacteria > Bacilli > Exiguobacterium)
The steps and any description are KEGG's general ones. This genome's genes are matched to them by orthology.

Reactions:
* 3-Oxo-OPC8-CoA => OPC6-CoA. OPC6-CoA + Acetyl-CoA <=> CoA + 3-Oxo-OPC8-CoA (R07891, EC 2.3.1.16). Catalysed by acetyl-CoA acyltransferase: OE059_04540.
* 3-Oxo-OPC6-CoA => OPC4-CoA. OPC4-CoA + Acetyl-CoA <=> CoA + 3-Oxo-OPC6-CoA (R07895, EC 2.3.1.16). Catalysed by acetyl-CoA acyltransferase: OE059_04540.
* 3-Oxo-OPC4-CoA => (+)-7-Isojasmonic acid CoA. (+)-7-Isojasmonic acid CoA + Acetyl-CoA <=> CoA + 3-Oxo-OPC4-CoA (R07899, EC 2.3.1.16). Catalysed by acetyl-CoA acyltransferase: OE059_04540.

Name of this pathway: alpha-Linolenic acid metabolism - Exiguobacterium profundum
KEGG pathway epf00592
Class: Metabolism > Lipid metabolism
